Organism: Cenchrus purpureus
Source: MapMan bin assignment (PLAZA 5.0)

Genes assigned to this bin (5):
GWHGAORA006680, GWHGAORA012695, GWHGAORA049091, GWHGAORA052953, GWHGAORA063952

MapMan bin: Lipid metabolism > fatty acid biosynthesis > citrate shuttle > MPC pyruvate carrier complex > component MPC2
Identifier: 5.1.1.5.2
Parent bin: Lipid metabolism > fatty acid biosynthesis > citrate shuttle > MPC pyruvate carrier complex
